Gut microbiome atlas model msp_0971: Nicotinate and nicotinamide metabolism
Organism: Bacteroides sartorii (metagenomic species pangenome msp_0971)
14 reactions.
The model file names no subsystems; reactions are grouped by the subsystem or pathway that their identifiers have in BiGG, VMH, KEGG or MetaCyc, so a group may be only a fragment of its pathway.

1. NAD+ phosphohydrolase, EC 3.6.1.22, 3.6.1.9
   H2O + NAD -> AMP + Nicotinamide ribonucleotide  (cytosol)

2. ATP:nicotinamide-nucleotide adenylyltransferase, EC 2.7.7.1, 2.7.7.18
   ATP + Nicotinamide ribonucleotide <-> NAD + PPi  (cytosol)

3. Nicotinamide ribonucleotide phosphohydrolase, EC 3.1.3.5
   H2O + Nicotinamide ribonucleotide -> Phosphate + H+ + N-Ribosylnicotinamide  (cytosol)

4. N-Ribosylnicotinamide ribohydrolase, EC 3.2.2.1
   H2O + N-Ribosylnicotinamide -> H+ + D-Ribose + Nicotinamide  (cytosol)

5. Nicotinamide amidohydrolase, EC 3.5.1.19
   H2O + Nicotinamide -> NH3 + Niacin  (cytosol)

6. ATP:NAD+ 2'-phosphotransferase, EC 2.7.1.23
   ATP + NAD -> NADP + ADP  (cytosol)

7. L-aspartate oxidase, EC 1.4.3.16
   O2 + L-Aspartate -> H2O2 + H+ + Iminoaspartate  (cytosol)

8. quinolinate synthase, EC 2.5.1.72
   Glycerone-phosphate + Iminoaspartate -> 2 H2O + Phosphate + H+ + Quinolinate  (cytosol)

9. Nicotinate-nucleotide:pyrophosphate phosphoribosyltransferase, EC 2.4.2.19
   CO2 + PPi + Nicotinate ribonucleotide <-> 2 H+ + PRPP + Quinolinate  (cytosol)

10. nicotinate:NADP+ 6-oxidoreductase (hydroxylating), EC 1.17.1.5
   NADPH + H+ + 6-Hydroxynicotinate -> H2O + NADP + Niacin  (cytosol)

11. Deamido-NAD+:L-glutamine amido-ligase (AMP-forming), EC 6.3.5.1
   H2O + ATP + L-Glutamine + Deamido-NAD -> NAD + PPi + AMP + L-Glutamate  (cytosol)

12. Deamino-NAD+ nucleotidohydrolase, EC 3.6.1.9, 3.6.1.22
   H2O + Deamido-NAD -> AMP + Nicotinate ribonucleotide  (cytosol)

13. ATP:nicotinamide-nucleotide adenylyltransferase, EC 2.7.7.1, 2.7.7.18
   ATP + Nicotinate ribonucleotide <-> PPi + Deamido-NAD  (cytosol)

14. Nicotinate D-ribonucleotide phosphohydrolase, EC 3.1.3.5
   H2O + Nicotinate ribonucleotide -> Phosphate + H+ + Nicotinate D-ribonucleoside  (cytosol)